Biosynthesis of various alkaloids - Burkholderia arboris
KEGG pathway bari00996
Organism: Burkholderia arboris (Prokaryotes > Bacteria > Betaproteobacteria > Burkholderia)
Derived from the reference map by orthology, which does not show that the pathway is active here.
Class: Metabolism > Biosynthesis of other secondary metabolites

Reactions:
- Feruloyl-CoA => 4-Hydroxy-3-methoxyphenyl-beta-hydroxypropanoyl-CoA. Feruloyl-CoA + H2O <=> 4-Hydroxy-3-methoxyphenyl-beta-hydroxypropanoyl-CoA (R05772, EC 4.1.2.61). Catalysed by feruloyl-CoA hydratase/lyase: NLX30_23165.
- 4-Hydroxy-3-methoxyphenyl-beta-hydroxypropanoyl-CoA <=> 4-Hydroxy-3-methoxy-benzaldehyde + Acetyl-CoA (R05773, EC 4.1.2.61). Catalysed by feruloyl-CoA hydratase/lyase: NLX30_23165.
